Pentose phosphate pathway in Branchiostoma lanceolatum

Class: Carbohydrate degradation. Proteins placed by automatic annotation (unreviewed entries).

Sub-pathway: D-ribose 5-phosphate from D-ribulose 5-phosphate (non-oxidative stage)
Step 1 of 1: ribose-5-phosphate isomerase (EC 5.3.1.6). Genes: RPIA (BLAG_LOCUS15790, A0A8J9ZMG5)
  aldehydo-D-ribose 5-phosphate = D-ribulose 5-phosphate [RHEA:14657]

Sub-pathway: D-glyceraldehyde 3-phosphate and beta-D-fructose 6-phosphate from D-ribose 5-phosphate and D-xylulose 5-phosphate (non-oxidative stage)
Step 2 of 3: transaldolase (EC 2.2.1.2). Genes: TALDO1 (BLAG_LOCUS11137, A0A8J9Z9J1)
  D-sedoheptulose 7-phosphate + D-glyceraldehyde 3-phosphate = D-erythrose 4-phosphate + beta-D-fructose 6-phosphate [RHEA:17053]

Sub-pathway: D-ribulose 5-phosphate from D-glucose 6-phosphate (oxidative stage)
Step 1 of 3: glucose-6-phosphate dehydrogenase (NADP(+)) (EC 1.1.1.49); glucose-6-phosphate dehydrogenase [NAD(P)(+)] (EC 1.1.1.363). Genes: G6PD (BLAG_LOCUS19713, A0A8K0A0U9)
  D-glucose 6-phosphate + NADP(+) = 6-phospho-D-glucono-1,5-lactone + NADPH + H(+) [RHEA:15841]
Step 2 of 3: 6-phosphogluconolactonase (EC 3.1.1.31). Genes: PGLS (BLAG_LOCUS22688, A0A8K0A6U6)
  6-phospho-D-glucono-1,5-lactone + H2O = 6-phospho-D-gluconate + H(+) [RHEA:12556]
Step 3 of 3: phosphogluconate dehydrogenase (NADP(+)-dependent, decarboxylating) (EC 1.1.1.44). Genes: PGD (BLAG_LOCUS3917, A0A8J9YR75)
  6-phospho-D-gluconate + NADP(+) = D-ribulose 5-phosphate + CO2 + NADPH [RHEA:10116]

Not placed at a step:
Other members. Genes: H6PD (BLAG_LOCUS22779, A0A8K0F0W5)
